MapMan bin: Protein biosynthesis > ribosome biogenesis > rRNA biosynthesis > rRNA transcription > rDNA chromatin transcription factor (NCL)
Species: Lotus japonicus
Database: MapMan bin assignment (PLAZA 5.0)
Identifier: 17.1.1.1.1
Parent bin: Protein biosynthesis > ribosome biogenesis > rRNA biosynthesis > rRNA transcription

Genes assigned to this bin (2):
- Lj1g0013048
- Lj3g0010214
